Phosphatidylethanolamine biosynthesis in Flavobacterium profundi

Class: Phospholipid metabolism. Proteins placed by automatic annotation (unreviewed entries).

Sub-pathway: phosphatidylethanolamine from CDP-diacylglycerol
Step 2 of 2: phosphatidylserine decarboxylase (EC 4.1.1.65). Genes: psd (GOQ30_17135, A0A6I4IWV9)
  a 1,2-diacyl-sn-glycero-3-phospho-L-serine + H(+) = a 1,2-diacyl-sn-glycero-3-phosphoethanolamine + CO2 [RHEA:20828]
